Organism: Paucilactobacillus vaccinostercus DSM 20634. Proteins placed by automatic annotation (unreviewed entries).

Sub-pathway: L-seryl-tRNA(Sec) from L-serine and tRNA(Sec)
Step 1 of 1: serine--tRNA ligase (EC 6.1.1.11). Genes: serS (FC26_GL001270, A0A0R2A8G0)
  tRNA(Ser) + L-serine + ATP = L-seryl-tRNA(Ser) + AMP + diphosphate + H(+) [RHEA:12292]
  tRNA(Sec) + L-serine + ATP = L-seryl-tRNA(Sec) + AMP + diphosphate + H(+) [RHEA:42580]

Pathway: selenocysteinyl-tRNA(Sec) biosynthesis (aminoacyl-trna biosynthesis) in Paucilactobacillus vaccinostercus DSM 20634.
